N(7)-methylguanine-tRNA biosynthesis in Streptococcus massiliensis

Class: tRNA modification. Proteins placed by automatic annotation (unreviewed entries).

Member: tRNA (guanine(46)-N(7))-methyltransferase (EC 2.1.1.33). Genes: trmB (NCTC13765_01075, A0A380L1X1)
  guanosine(46) in tRNA + S-adenosyl-L-methionine = N(7)-methylguanosine(46) in tRNA + S-adenosyl-L-homocysteine [RHEA:42708]
